One subsystem of EMBL GEMs Streptomyces albireticuli SMD11, a genome-scale metabolic model of Streptomyces albireticuli SMD11: 8 reactions and 5 genes.
The model file names no subsystems; reactions are grouped by the subsystem or pathway that their identifiers have in BiGG, VMH, KEGG or MetaCyc, so a group may be only a fragment of its pathway.

1. D alanyl aminopeptidase, EC 3.4.13.22
   D-Alanyl-D-alanine + H2O → 2 D-Alanine  (extracellular space)
   Genes: WP_087925507.1

2. Dihydroxy acid dehydratase  2 3 dihydroxy 3 methylpentanoate
   (R)-2,3-Dihydroxy-3-methylpentanoate → H2O + R 2 Oxo 3 methylpentanoate  (cytosol)

3. Isoleucine dehydrogenase, EC 1.4.1.20, 1.4.1.9
   H2O + L-Isoleucine + NAD+ ⇌ H+ + NADH + Ammonium + R 2 Oxo 3 methylpentanoate  (cytosol)
   Genes: WP_087927422.1

4. Gamma glutamyltransferase, EC 3.4.19, 3.4.19.13
   Reduced glutathione + H2O ⇌ Cys-Gly + L-Glutamate  (extracellular space)
   Genes: WP_087925551.1

5. Imidazolonepropionase, EC 3.5.2, 3.5.2.7
   H2O + 4-Imidazolone-5-propanoate → N-Formimidoyl-L-glutamate  (cytosol)
   Genes: WP_087927838.1

6. Ornithine carbamoyltransferase, EC 2.1.3.3
   Carbamoyl phosphate + L Ornithine ⇌ L-Citrulline + H+ + Phosphate  (cytosol)

7. Ornithine transaminase, EC 2.6.1.13
   2-Oxoglutarate + L Ornithine → L-Glutamate + L-Glutamate 5-semialdehyde  (cytosol)
   Genes: WP_087926638.1

8. Sulfinoalanine decarboxylase, EC 4.1.1.15, 4.1.1.29
   L-Cysteate → CO2 + Taurine  (cytosol)

Subsystem: Amino acids and related molecules